One subsystem of AGORA2 Bifidobacterium coryneforme Bma6, a genome-scale metabolic model of Bifidobacterium coryneforme Bma6, version 2.01: 5 reactions and 4 genes.

1. L-2-Amino-6-oxopimelate conversion to 2,3,4,5-Tetrahydrodipicolinate (spontaneous)
   L-2-Amino-6-oxopimelate => Water + proton + 2,3,4,5-Tetrahydrodipicolinate  (cytosol)

2. tetrahydrodipicolinate succinylase, EC 2.3.1.117
   Water + Succinyl-CoA + 2,3,4,5-Tetrahydrodipicolinate => Coenzyme A + N-Succinyl-2-L-amino-6-oxoheptanedioate  (cytosol)
   Genes: Bifidobacterium_coryneforme_Bma6__.RAST.CDS.1041

3. succinyl-diaminopimelate desuccinylase, EC 3.5.1.18
   Water + N-Succinyl-LL-2,6-diaminoheptanedioate => LL-2,6-Diaminoheptanedioate + Succinate  (cytosol)
   Genes: Bifidobacterium_coryneforme_Bma6__.RAST.CDS.1240

4. diaminopimelate epimerase, EC 5.1.1.7
   LL-2,6-Diaminoheptanedioate <=> meso-2,6-Diaminoheptanedioate  (cytosol)
   Genes: Bifidobacterium_coryneforme_Bma6__.RAST.CDS.403

5. diaminopimelate decarboxylase, EC 4.1.1.20
   meso-2,6-Diaminoheptanedioate + proton => Carbon dioxide + L-lysine  (cytosol)
   Genes: Bifidobacterium_coryneforme_Bma6__.RAST.CDS.1247

Subsystem: Lysine metabolism